Fatty acid degradation - Halorhodospira halochloris
KEGG pathway hhk00071
Organism: Halorhodospira halochloris (Prokaryotes > Bacteria > other Gammaproteobacteria > Halorhodospira)
Derived from the reference map by orthology, which does not show that the pathway is active here.
Class: Metabolism > Lipid metabolism

Reactions:
* 3-Oxohexanoyl-CoA <=> Butanoyl-CoA + Acetyl-CoA. Acetyl-CoA + Butanoyl-CoA <=> CoA + 3-Oxohexanoyl-CoA (R01177, EC 2.3.1.9). Catalysed by acetyl-CoA C-acetyltransferase: thlA (HH1059_14770).
* Acetoacetyl-CoA <=> Acetyl-CoA. 2 Acetyl-CoA <=> CoA + Acetoacetyl-CoA (R00238, EC 2.3.1.9). Catalysed by acetyl-CoA C-acetyltransferase: thlA.
* Hexadecanoic acid <=> Palmitoyl-CoA. ATP + Hexadecanoic acid + CoA <=> AMP + Palmitoyl-CoA + Diphosphate (R01280, EC 6.2.1.3). Catalysed by long-chain-fatty-acid---CoA ligase: HH1059_16240, faa1 (HH1059_11700).

Modules complete in this genome:
* beta-Oxidation, acyl-CoA synthesis (M00086)
